# Cellular respiration > glycolysis > cytosolic glycolysis > phosphofructokinase activities > ATP-dependent phosphofructokinase

Organism: Avicennia marina
Source: MapMan bin assignment (PLAZA 5.0)

Genes assigned to this bin (4):
- MSTRG.10590
- MSTRG.14037
- MSTRG.19542
- MSTRG.27220

Identifier: 2.1.1.1.1
Parent bin: Cellular respiration > glycolysis > cytosolic glycolysis > phosphofructokinase activities
